Organism: Flavobacterium sinopsychrotolerans. Proteins placed by automatic annotation (unreviewed entries).

Sub-pathway: 2-hydroxy-3-oxobutyl phosphate from D-ribulose 5-phosphate
Step 1 of 1: 3,4-dihydroxy-2-butanone-4-phosphate synthase (EC 4.1.99.12). Genes: ribB (SAMN04487942_2726, A0A1H8PJY4)
  D-ribulose 5-phosphate = (2S)-2-hydroxy-3-oxobutyl phosphate + formate + H(+) [RHEA:18457]

Sub-pathway: 5-amino-6-(D-ribitylamino)uracil from GTP
Step 2 of 4: diaminohydroxyphosphoribosylaminopyrimidine deaminase (EC 3.5.4.26); 5-amino-6-(5-phosphoribosylamino)uracil reductase (EC 1.1.1.193). Genes: SAMN04487942_0291 (A0A1H8HQJ7)
  2,5-diamino-6-hydroxy-4-(5-phosphoribosylamino)-pyrimidine + H2O + H(+) = 5-amino-6-(5-phospho-D-ribosylamino)uracil + NH4(+) [RHEA:21868]
  5-amino-6-(5-phospho-D-ribitylamino)uracil + NADP(+) = 5-amino-6-(5-phospho-D-ribosylamino)uracil + NADPH + H(+) [RHEA:17845]

Sub-pathway: riboflavin from 2-hydroxy-3-oxobutyl phosphate and 5-amino-6-(D-ribitylamino)uracil
Step 1 of 2: 6,7-dimethyl-8-ribityllumazine synthase (EC 2.5.1.78). Genes: ribH (SAMN04487942_2458, A0A1H8NTX2)
  (2S)-2-hydroxy-3-oxobutyl phosphate + 5-amino-6-(D-ribitylamino)uracil = 6,7-dimethyl-8-(1-D-ribityl)lumazine + phosphate + 2 H2O + H(+) [RHEA:26152]

Pathway: riboflavin biosynthesis (cofactor biosynthesis) in Flavobacterium sinopsychrotolerans.
